Protein modification > phosphorylation > TKL protein kinase superfamily > RLCK-VII receptor-like protein kinase families
Daucus carota, MapMan bin assignment (PLAZA 5.0)

Identifier: 18.4.1.37
Parent bin: Protein modification > phosphorylation > TKL protein kinase superfamily
Child terms with annotated genes: Protein modification > phosphorylation > TKL protein kinase superfamily > RLCK-VII receptor-like protein kinase families > receptor-like protein kinase (RLCK-VIIa) (25); Protein modification > phosphorylation > TKL protein kinase superfamily > RLCK-VII receptor-like protein kinase families > receptor-like protein kinase (RLCK-VIIb) (2)

Protein modification > phosphorylation > TKL protein kinase superfamily > RLCK-VII receptor-like protein kinase families > receptor-like protein kinase (RLCK-VIIa) (25):
DCAR_004543, DCAR_004717, DCAR_005050, DCAR_005291, DCAR_005345, DCAR_005513, DCAR_006281, DCAR_006724, DCAR_008313, DCAR_009864, DCAR_010403, DCAR_014489, DCAR_015573, DCAR_015659, DCAR_016778, DCAR_018857, DCAR_024751, DCAR_024942, DCAR_026416, DCAR_026445, DCAR_027395, DCAR_027456, DCAR_028169, DCAR_028393, DCAR_031037

Protein modification > phosphorylation > TKL protein kinase superfamily > RLCK-VII receptor-like protein kinase families > receptor-like protein kinase (RLCK-VIIb) (2):
DCAR_007100, DCAR_026547
